# Predicted complex GART-GGT7-HK2-HK3 and others
Organism: Homo sapiens
Complex Portal accession: CPX-20366

Components:
SCO2 (Cytochrome c oxidase assembly factor SCO2, UniProt O43819)
GART (Trifunctional purine biosynthetic protein adenosine-3, UniProt P22102)
IRAK1 (Interleukin-1 receptor-associated kinase 1, UniProt P51617)
HK2 (Hexokinase-2, UniProt P52789)
HK3 (Hexokinase-3, UniProt P52790)
GGT7 (Glutathione hydrolase 7, UniProt Q9UJ14)
NUBP2 (Cytosolic Fe-S cluster assembly factor NUBP2, UniProt Q9Y5Y2)

hu.MAP: huMAP3_10023.1
Evidence: machine learning method evidence used in automatic assertion (ECO:0008004)